# EPHA8
Organism: Equus caballus

Receptors in cell-cell communication lists:
1. EFNA1: listed by ConnectomeDB2025; inferred from the human pair; PMID 22568954
2. EFNA2: listed by ConnectomeDB2025; inferred from the human pair; PMID 22568954
3. EFNA3: listed by ConnectomeDB2025; inferred from the human pair; PMID 22568954
4. EFNA4: listed by ConnectomeDB2025; inferred from the human pair; PMID 22568954
5. EFNA5: listed by ConnectomeDB2025; inferred from the human pair; PMID 22568954